One subsystem of EMBL GEMs Salegentibacter echinorum DSM 24579, a genome-scale metabolic model of Salegentibacter echinorum DSM 24579: 20 reactions and 9 genes.
The model file names no subsystems; reactions are grouped by the subsystem or pathway that their identifiers have in BiGG, VMH, KEGG or MetaCyc, so a group may be only a fragment of its pathway.

- 4-Hydroxybenzaldehyde [extracellular space] <-> 4-Hydroxybenzaldehyde [periplasm]. 4-hydroxybenzaldehyde transport via diffusion (extracellular to periplasm), encoded by WP_072878517.1 or WP_072880129.1.
- Arsenate [extracellular space] <-> Arsenate [periplasm]. Arsenate transporter (extracellular to periplasm), encoded by WP_072878517.1 or WP_072880129.1.
- Choline sulfate [extracellular space] <-> Choline sulfate [periplasm]. CHOLS LPAREN ex RPAREN, encoded by WP_072879803.1.
- Dodecanoate (n-C12:0) [extracellular space] -> Dodecanoate (n-C12:0) [periplasm]. Fatty acid (dodecanoate) transport via facilitated irreversible diffusion (extracellular to periplasm), encoded by WP_072879175.1.
- Fe-enterobactin [extracellular space] + H+ [periplasm] -> H+ [cytosol] + Fe-enterobactin [periplasm]. Fe-enterobactin transport via ton system (extracellular), no gene assigned.
- Guanine [extracellular space] <-> Guanine [periplasm]. Guanine transport via diffusion (extracellular to periplasm), encoded by WP_072878517.1 or WP_072880129.1.
- Hexadecanoate (n-C16:0) [extracellular space] -> Hexadecanoate (n-C16:0) [periplasm]. Hexadecanoate transport via facilitated irreversible diffusion (extracellular to periplasm), encoded by WP_072879175.1.
- Hexadecenoate (n-C16:1) [extracellular space] -> Hexadecenoate (n-C16:1) [periplasm]. Hexadecenoate transport via facilitated irreversible diffusion (extracellular to periplasm), encoded by WP_072879175.1.
- 4-Hydroxyphenylacetate [extracellular space] <-> 4-Hydroxyphenylacetate [periplasm]. 4-hydroxyphenylacetate transport via diffusion (extracellular to periplasm), encoded by WP_072879397.1.
- KDO(2)-lipid IV(A) [periplasm] -> KDO(2)-lipid IV(A) [extracellular space]. KDO(2)-lipid IV A transport via vector (periplasm to extracellular), no gene assigned.
- Octadecanoate (n-C18:0) [extracellular space] -> Octadecanoate (n-C18:0) [periplasm]. Octadecanoate transport via facilitated irreversible diffusion (extracellular to periplasm), encoded by WP_072879175.1.
- Octadecenoate (n-C18:1) [extracellular space] -> Octadecenoate (n-C18:1) [periplasm]. Octadecenoate (n-C18:1) transport via facilitated irreversible diffusion (extracellular to periplasm), encoded by WP_072879175.1.
- Oxalate [extracellular space] <-> Oxalate [periplasm]. Oxalate:Formate antiporter (extracellular to periplasm), encoded by WP_072878517.1 or WP_072880129.1.
- Toluene [extracellular space] <-> Toluene [periplasm]. Toluene  outer membrane porin transport, encoded by WP_072878517.1 or WP_072879175.1 or WP_072880129.1.
- Tetradecanoate (n-C14:0) [extracellular space] -> Tetradecanoate (n-C14:0) [periplasm]. Tetradecanoate transport via facilitated irreversible diffusion (extracellular to periplasm), encoded by WP_072879175.1.
- Tetradecenoate (n-C14:1) [extracellular space] -> Tetradecenoate (n-C14:1) [periplasm]. Tetradecenoate transport via facilitated irreversible diffusion (extracellular to periplasm), encoded by WP_072879175.1.
- Novobiocin [extracellular space] <-> Novobiocin [periplasm]. Novobiocin transport via diffusion (extracellular to periplasm), spontaneous (no gene).
- H+ [periplasm] + Novobiocin [periplasm] -> H+ [cytosol] + Novobiocin [extracellular space]. Novobiocin transport via TolC system, encoded by (WP_072879963.1 and WP_072880074.1 and WP_072880913.1) or (WP_072880074.1 and WP_072880253.1 and WP_072880913.1).
- Rifampin [extracellular space] <-> Rifampin [periplasm]. Rifampin transport via diffusion (extracellular to periplasm), spontaneous (no gene).
- H+ [periplasm] + Rifampin [periplasm] -> H+ [cytosol] + Rifampin [extracellular space]. Rifampin transport via TolC system, encoded by (WP_072879963.1 and WP_072880074.1 and WP_072880913.1) or (WP_072880074.1 and WP_072880253.1 and WP_072880913.1).

Genes: WP_072878517.1, WP_072880129.1, WP_072879803.1, WP_072879175.1, WP_072879397.1, WP_072879963.1, WP_072880074.1, WP_072880913.1, WP_072880253.1

Subsystem: Transport, Outer Membrane